A KEGG organism pathway
Organism: Malaciobacter marinus (Prokaryotes > Bacteria > Campylobacterota > Malaciobacter)
Derived from the reference map by orthology, which does not show that the pathway is active here.

Genes:
fau (AMRN_1780): 5-formyltetrahydrofolate cycloligase [K01934; EC 6.3.3.2]
folA (AMRN_2413): dihydrofolate reductase [K00287; EC 1.5.1.3]
glyA2 (AMRN_0035): serine hydroxymethyltransferase [K00600; EC 2.1.2.1]
glyA1 (AMRN_0856): serine hydroxymethyltransferase [K00600; EC 2.1.2.1]
thyA (AMRN_2414): thymidylate synthase [K00560; EC 2.1.1.45]
metH (AMRN_0165): cobalamin-dependent methionine synthase [K00548; EC 2.1.1.13]

This pathway is Folate transport and metabolism - Malaciobacter marinus.
KEGG pathway amar04981
Class: Organismal Systems > Digestive system
